Reactions with no subsystem in Meiothermus rufus DSM 22234
Subsystem of EMBL GEMs Meiothermus rufus DSM 22234, a genome-scale metabolic model of Meiothermus rufus DSM 22234. It holds 12 reactions and 7 genes.

1. 3 hydroxyacyl CoA dehydratase  3 hydroxydodecanoyl CoA
   (S)-3-Hydroxydodecanoyl-CoA <-> H2O + Trans Dodec 2 enoyl CoA  (cytosol)

2. Ferredoxin : nadp reductase
   H+ + Nicotinamide adenine dinucleotide - reduced + 2 Nicotinamide adenine dinucleotide phosphate + Ferredoxin (reduced form 4:2) -> Nicotinamide adenine dinucleotide + 2 Nicotinamide adenine dinucleotide phosphate - reduced + Ferredoxin (oxidized form 4:2)  (cytosol)
   Genes: WP_027881587.1

3. 3 hydroxyacyl CoA dehydrogenase  acetoacetyl CoA
   Acetoacetyl-CoA + H+ + Nicotinamide adenine dinucleotide - reduced <-> Nicotinamide adenine dinucleotide + S 3 Hydroxybutyryl CoA  (cytosol)
   Genes: WP_027881294.1 or WP_027881312.1

4. 3 hydroxyacyl CoA dehydratase  3 hydroxybutanoyl CoA
   S 3 Hydroxybutyryl CoA <-> Crotonoyl-CoA + H2O  (cytosol)

5. 2-hydroxyhepta-2,4-diene-1,7-dioate isomerase
   2-Hydroxyhepta-2-4-dienedioate <-> 2-Oxohept-3-ene-1,7-dioate  (cytosol)

6. IMP cyclohydrolase, EC 3.5.4.10
   5-Formamido-1-(5-phospho-D-ribosyl)imidazole-4-carboxamide -> H2O + IMP  (cytosol)
   Genes: WP_027881350.1

7. Acetohydroxy acid isomeroreductase, EC 1.1.1.86
   (S)-2-Acetolactate + H+ + Nicotinamide adenine dinucleotide phosphate - reduced -> (R)-2,3-Dihydroxy-3-methylbutanoate + Nicotinamide adenine dinucleotide phosphate  (cytosol)
   Genes: WP_027882827.1

8. Nicotinate phosphoribosyltransferase
   Nicotinate D-ribonucleotide + Diphosphate <-> H+ + Nicotinate + 5-Phospho-alpha-D-ribose 1-diphosphate  (cytosol)

9. Phosphoglycerate kinase
   3-Phospho-D-glyceroyl phosphate + ADP <-> 3-Phospho-D-glycerate + ATP  (cytosol)
   Genes: WP_027881323.1

10. Phosphoglycerate mutase, EC 5.4.2.12
   3-Phospho-D-glycerate <-> D-Glycerate 2-phosphate  (cytosol)
   Genes: WP_027883552.1

11. SCYSSL
   2 Reduced glutathione + S-Sulfo-L-cysteine <-> L-Cysteine + Oxidized glutathione + H+ + Sulfite  (cytosol)

12. Biomass reaction
   0.000215957 10-Formyltetrahydrofolate + 0.497466 L-Alanine + 0.000215957 S-Adenosyl-L-methionine + 0.286451 L-Arginine + 0.233442 L-Asparagine + 0.233442 L-Aspartate + 52.4155 ATP + 0.00504062 Calcium + 0.00504062 Chloride + 0.000557809 Coenzyme A + 9.68419e-05 Co2+ + 0.129292 CTP + 0.000686609 Cu2+ + 0.0886878 L-Cysteine + 0.0253397 DATP + 0.0261638 DCTP + 0.0261638 DGTP + 0.0253397 DTTP + 0.000215957 Flavin adenine dinucleotide oxidized + 0.00650293 Fe2+ + 0.00756142 Fe3+ + 0.254849 L-Glutamine + 0.254849 L-Glutamate + 0.59329 Glycine + 0.208303 GTP + 47.0666 H2O + 0.0917461 L-Histidine + 0.281354 L-Isoleucine + 0.189029 Potassium + 0.436303 L-Leucine + 0.332324 L-Lysine + 0.148832 L-Methionine + 0.00840103 Magnesium + 0.000215957 5,10-Methylenetetrahydrofolate + 0.000669178 Mn2+ + 9.68419e-05 Menaquinol 8 + 0.00177318 Nicotinamide adenine dinucleotide + 0.000432883 Nicotinamide adenine dinucleotide phosphate + 0.179414 L-Phenylalanine + 0.214074 L-Proline + 0.000215957 Pyridoxal 5'-phosphate + 0.000215957 Riboflavin + 0.208977 L-Serine + 0.004201 Sulfate + 0.000215957 5,6,7,8-Tetrahydrofolate + 0.000215957 Thiamine diphosphate + 0.245675 L-Threonine + 0.0550478 L-Tryptophan + 0.133541 L-Tyrosine + 0.0968419 Undecaprenyl-diphospho-N-acetylmuramoyl-(N-acetylglucosamine)-L-ala-D-glu-meso-2,6-diaminopimeloyl-D-ala-D-ala + 0.139553 UTP + 0.409798 L-Valine + 0.000330231 Zinc -> 52.2462 ADP + 52.2462 H+ + 52.242 Phosphate + 0.749462 Diphosphate  (cytosol)

Genes: WP_027881587.1, WP_027881294.1, WP_027881312.1, WP_027881350.1, WP_027882827.1, WP_027881323.1, WP_027883552.1